Pentose phosphate pathway in Bifidobacterium animalis ERR2221337
Subsystem of AGORA2 Bifidobacterium animalis ERR2221337, a genome-scale metabolic model of Bifidobacterium animalis ERR2221337, version 2.01. It holds 18 reactions and 14 genes.

reaction | equation | compartment | EC | gene rule | PMID
Deoxyribokinase | ATP + 2-deoxy-D-ribose -> 2-deoxy-D-ribose 5-phosphate(2-) + ADP + proton | cytosol | 2.7.1.15 | ERR2221337.contigs.RAST.CDS.204 | -
Sedoheptulose 1,7-bisphosphate D-glyceraldehyde-3-phosphate-lyase | Sedoheptulose 1,7-bisphosphate <-> Dihydroxyacetone phosphate + D-Erythrose 4-phosphate | cytosol | 4.1.2.13 | ERR2221337.contigs.RAST.CDS.713 | -
Transaldolase | Glyceraldehyde 3-phosphate + Sedoheptulose 7-phosphate <-> D-Erythrose 4-phosphate + D-Fructose 6-phosphate | cytosol | 2.2.1.2 | ERR2221337.contigs.RAST.CDS.1336 | -
Transketolase | D-Erythrose 4-phosphate + D-xylulose 5-phosphate(2-) <-> D-Fructose 6-phosphate + Glyceraldehyde 3-phosphate | cytosol | 2.2.1.1 | ERR2221337.contigs.RAST.CDS.1337 | -
Transketolase | alpha-D-Ribose 5-phosphate + D-xylulose 5-phosphate(2-) <-> Glyceraldehyde 3-phosphate + Sedoheptulose 7-phosphate | cytosol | 2.2.1.1 | ERR2221337.contigs.RAST.CDS.1337 | -
beta-D-Glucose-6-phosphateNADP+ 1-oxoreductase | beta-D-glucose 6-phosphate + Nicotinamide adenine dinucleotide phosphate <-> 6-phospho-D-glucono-1,5-lactone + proton + Nicotinamide adenine dinucleotide phosphate - reduced | cytosol | 1.1.1.49 | ERR2221337.contigs.RAST.CDS.1135 | -
Glucose 6-Phosphate Dehydrogenase | D-Glucose 6-phosphate + Nicotinamide adenine dinucleotide phosphate <-> 6-phospho-D-glucono-1,5-lactone + proton + Nicotinamide adenine dinucleotide phosphate - reduced | cytosol | 1.1.1.363, 1.1.1.49 | ERR2221337.contigs.RAST.CDS.1135 | -
6-Phosphogluconolactonase | 6-phospho-D-glucono-1,5-lactone + Water -> 6-Phospho-D-gluconate + proton | cytosol | 3.1.1.31 | ERR2221337.contigs.RAST.CDS.1133 | -
Phosphogluconate Dehydrogenase | 6-Phospho-D-gluconate + Nicotinamide adenine dinucleotide phosphate -> Carbon dioxide + Nicotinamide adenine dinucleotide phosphate - reduced + D-ribulose 5-phosphate(2-) | cytosol | 1.1.1.351, 1.1.1.44 | ERR2221337.contigs.RAST.CDS.1132 | -
Ribulose 5-Phosphate 3-Epimerase | D-ribulose 5-phosphate(2-) <-> D-xylulose 5-phosphate(2-) | cytosol | 5.1.3.1 | ERR2221337.contigs.RAST.CDS.1381 | -
D-Xylulose 5-phosphate D-glyceraldehyde-3-phosphate-lyase | hydrogenphosphate + D-xylulose 5-phosphate(2-) -> Acetyl phosphate + Glyceraldehyde 3-phosphate + Water | cytosol | 4.1.2.22 | ERR2221337.contigs.RAST.CDS.1204 | -
Ribose-5-Phosphate Isomerase | alpha-D-Ribose 5-phosphate <-> D-ribulose 5-phosphate(2-) | cytosol | 5.3.1.6 | ERR2221337.contigs.RAST.CDS.957 | -
phosphogluconate dehydrogenase, NAD-dependent | 6-Phospho-D-gluconate + Nicotinamide adenine dinucleotide -> Carbon dioxide + Nicotinamide adenine dinucleotide - reduced + D-ribulose 5-phosphate(2-) | cytosol | - | ERR2221337.contigs.RAST.CDS.1132 | -
Ribokinase | ATP + D-ribose -> ADP + proton + alpha-D-Ribose 5-phosphate | cytosol | 2.7.1.15 | ERR2221337.contigs.RAST.CDS.204 | -
Phosphoribosylpyrophosphate Synthetase | ATP + alpha-D-Ribose 5-phosphate <-> AMP + proton + 5-Phospho-alpha-D-ribose 1-diphosphate | cytosol | 2.7.6.1 | ERR2221337.contigs.RAST.CDS.1425 or ERR2221337.contigs.RAST.CDS.203 | -
D-Ribulokinase | ATP + D-ribulose -> ADP + proton + D-ribulose 5-phosphate(2-) | cytosol | 2.7.1.47 | ERR2221337.contigs.RAST.CDS.41 | -
L-ribulokinase (L-ribulose) | ATP + L-Ribulose -> ADP + proton + L-Ribulose 5-phosphate | cytosol | 2.7.1.16 | ERR2221337.contigs.RAST.CDS.41 | -
Xylulokinase | ATP + D-xylulose -> ADP + proton + D-xylulose 5-phosphate(2-) | cytosol | 2.7.1.17 | ERR2221337.contigs.RAST.CDS.14 | -